Clusters of the STRING functional association network
Organism: Thermococcus litoralis DSM 5473

MTH1175 domain, and CobQ/CobB/MinD/ParA nucleotide binding domain: OCC_RS01025, OCC_RS01030, OCC_RS01035, OCC_RS07530, OCC_RS01020
Mixed, incl. Cellular detoxification, and Ferritin-like: OCC_RS00195, OCC_RS00190, OCC_RS07315, OCC_RS07490, OCC_RS07495, OCC_RS07500, pdo, OCC_RS03065, OCC_RS06005, OCC_RS06010, OCC_RS06025, OCC_RS06030, OCC_RS06035, OCC_12406, OCC_RS06045, OCC_RS06050, OCC_RS06055, rd, sorA, OCC_RS06070, OCC_RS06075, OCC_RS06085, OCC_RS06090, OCC_RS06095, OCC_RS06105, OCC_RS06110, OCC_RS06145, OCC_RS06150, OCC_RS06155, OCC_RS06940, OCC_RS07060, OCC_RS07065, OCC_RS07070, OCC_RS07075, OCC_RS07080, OCC_RS07085, msrA, msrB, OCC_RS07165, OCC_RS12985, OCC_RS06100
Mixed, incl. Cellular detoxification, and Ferritin-like: OCC_RS07315, pdo, OCC_RS06005, OCC_RS06010, OCC_RS06025, OCC_RS06030, OCC_RS06035, OCC_12406, OCC_RS06045, OCC_RS06050, OCC_RS06055, rd, sorA, OCC_RS06070, OCC_RS06075, OCC_RS06145, OCC_RS06150, OCC_RS06155, OCC_RS06940, OCC_RS07060, OCC_RS07065, OCC_RS07070, OCC_RS07075, OCC_RS07080, OCC_RS07085, msrA, msrB, OCC_RS07165, OCC_RS12985
Mixed, incl. Cellular detoxification, and Ferritin-like: OCC_RS07315, pdo, OCC_RS06005, OCC_RS06010, OCC_RS06025, OCC_RS06030, OCC_RS06035, OCC_12406, OCC_RS06045, OCC_RS06050, OCC_RS06055, rd, sorA, OCC_RS06070, OCC_RS06075, OCC_RS06145, OCC_RS06150, OCC_RS06155, OCC_RS06940, OCC_RS07085, msrA, msrB, OCC_RS07165, OCC_RS12985
Mixed, incl. Ferritin-like, and Peroxidase: OCC_RS06010, OCC_RS06025, OCC_RS06030, OCC_RS06035, OCC_12406, OCC_RS06045, OCC_RS06050, OCC_RS06055, rd, sorA, OCC_RS06070, OCC_RS06075, OCC_RS07165, OCC_RS12985
Rubredoxin-like domain, and Peroxidase: OCC_RS06010, OCC_RS06055, rd, sorA, OCC_RS07165
Mixed, incl. Peroxidase, and Rubredoxin-oxygen oxidoreductase: OCC_RS06025, OCC_RS06030, OCC_RS06035, OCC_12406, OCC_RS06045, OCC_RS06050, OCC_RS12985
Oxidoreductase activity, acting on a sulfur group of donors: OCC_RS07315, pdo, OCC_RS06940, OCC_RS07085, msrA, msrB
Mixed, incl. Rubredoxin-oxygen oxidoreductase, and Cupin domain: OCC_RS07060, OCC_RS07065, OCC_RS07070, OCC_RS07075, OCC_RS07080
Mixed, incl. Zinc ion transmembrane transport, and ABC-type glycine betaine transport system, substrate-binding domain: OCC_RS07490, OCC_RS07495, OCC_RS07500, OCC_RS03065, OCC_RS06085, OCC_RS06090, OCC_RS06095, OCC_RS06105, OCC_RS06110, OCC_RS06100
ABC-type glycine betaine transport system, substrate-binding domain, and CBS domain: OCC_RS06090, OCC_RS06095, OCC_RS06105, OCC_RS06110, OCC_RS06100
Mixed, incl. Cellular iron ion homeostasis, and EF-G domain III/V-like: OCC_RS01705, OCC_RS01700, OCC_RS01695, OCC_RS08295, OCC_RS06115, OCC_RS06120, OCC_RS06125, OCC_RS06130, OCC_12506, corA, OCC_13975
Mixed, incl. Cellular iron ion homeostasis, and Mechanosensitive ion channel: OCC_RS06115, OCC_RS06120, OCC_RS06125, OCC_RS06130, OCC_12506, OCC_13975
Mixed, incl. EF-G domain III/V-like, and DNA-binding transcription repressor activity: OCC_RS01705, OCC_RS01700, OCC_RS01695, OCC_RS08295, corA
Mostly uncharacterized, incl. O-methyltransferase activity, and Response to hydrogen peroxide: OCC_RS11965, OCC_RS11940, OCC_RS11935, pcm, OCC_RS06950, hcp, OCC_RS06960, OCC_RS06965, OCC_RS06970, OCC_RS12595, OCC_RS11950, OCC_RS11955
Mixed, incl. O-methyltransferase activity, and Response to hydrogen peroxide: OCC_RS11965, OCC_RS11940, OCC_RS11935, pcm, hcp, OCC_RS11950, OCC_RS11955
Mixed, incl. DNA restriction-modification system, and Helix-turn-helix XRE-family like proteins: OCC_RS06950, OCC_RS06960, OCC_RS06965, OCC_RS06970, OCC_RS12595
Mixed, incl. Preribosome, and Exosome: OCC_RS12015, OCC_RS12010, rnp3, tmcA, rtcA, rps4, OCC_RS10200, OCC_RS10130, csl4, rrp42, rrp41, rrp4, nep1, OCC_RS10430, rps5, OCC_RS03350
Mixed, incl. Quorum sensing, and Phosphate ion transport: OCC_RS08985, OCC_RS08980, OCC_RS08975, OCC_RS08970, OCC_RS08965, dppD, OCC_RS08950, OCC_RS08945, OCC_RS08940, OCC_RS08935, pcp, cpsA, OCC_RS08920, OCC_RS08915, OCC_RS08910, OCC_RS08905, OCC_RS08900, OCC_RS08895, ecfA, OCC_RS08880, OCC_RS08875, OCC_RS08870, OCC_RS08865, OCC_RS08860, OCC_RS08855, OCC_RS08850, OCC_RS08845, OCC_RS13035, OCC_RS13030, OCC_RS08830, OCC_RS08825, thiL, OCC_RS11660, OCC_RS11655, OCC_RS11650, OCC_RS11645, OCC_RS11640, OCC_RS05505, OCC_RS05500, OCC_RS05495, trm14, pstS, OCC_RS05480, OCC_RS05475, pstC, pstA, pstB, OCC_RS05455, OCC_RS05450, OCC_RS05445, OCC_RS06855, OCC_RS06865, OCC_RS06870, OCC_RS06875, OCC_RS06880, OCC_RS06885, OCC_RS06890, OCC_RS08955, OCC_RS12715
Mixed, incl. Quorum sensing, and Phosphate ion transport: OCC_RS08965, dppD, OCC_RS08950, OCC_RS08945, OCC_RS13035, OCC_RS13030, OCC_RS08830, OCC_RS08825, thiL, OCC_RS11660, OCC_RS11655, OCC_RS11650, OCC_RS11645, OCC_RS11640, OCC_RS05505, OCC_RS05500, OCC_RS05495, trm14, pstS, OCC_RS05480, OCC_RS05475, pstC, pstA, pstB, OCC_RS05455, OCC_RS05450, OCC_RS05445, OCC_RS06855, OCC_RS06865, OCC_RS06870, OCC_RS06875, OCC_RS06880, OCC_RS06885, OCC_RS06890, OCC_RS08955, OCC_RS12715
Quorum sensing, and Oligopeptide/dipeptide ABC transporter, C-terminal: OCC_RS08965, dppD, OCC_RS08950, OCC_RS08945, OCC_RS13035, OCC_RS13030, OCC_RS08830, OCC_RS08825, OCC_RS11660, OCC_RS11655, OCC_RS11650, OCC_RS11645, OCC_RS11640, OCC_RS06855, OCC_RS06865, OCC_RS06870, OCC_RS06875, OCC_RS06880, OCC_RS06885, OCC_RS06890, OCC_RS08955, OCC_RS12715
Quorum sensing, and Oligopeptide/dipeptide transporter, C-terminal region: OCC_RS08965, dppD, OCC_RS08950, OCC_RS08945, OCC_RS13035, OCC_RS13030, OCC_RS08830, OCC_RS08825, OCC_RS11660, OCC_RS11655, OCC_RS11650, OCC_RS11645, OCC_RS11640, OCC_RS06875, OCC_RS08955, OCC_RS12715
Quorum sensing, and Oligopeptide/dipeptide transporter, C-terminal region: OCC_RS08965, dppD, OCC_RS08950, OCC_RS08945, OCC_RS13035, OCC_RS13030, OCC_RS08830, OCC_RS08825, OCC_RS06875, OCC_RS08955, OCC_RS12715
Exosome, and Small-subunit processome: OCC_RS12010, tmcA, rtcA, OCC_RS10130, csl4, rrp42, rrp41, rrp4, nep1, OCC_RS10430
Oligopeptide/dipeptide transporter, C-terminal region, and Solute-binding protein family 5, conserved site: OCC_RS08965, dppD, OCC_RS08950, OCC_RS08945, OCC_RS08955
Solute-binding protein family 5, and ABC transporter type 1, GsiC-like, N-terminal domain: OCC_RS13035, OCC_RS13030, OCC_RS08830, OCC_RS08825, OCC_RS06875
Oligopeptide/dipeptide transporter, C-terminal region, and Solute-binding protein family 5, conserved site: OCC_RS11660, OCC_RS11655, OCC_RS11650, OCC_RS11645, OCC_RS11640
Small-subunit processome, and K Homology domain, type 1: OCC_RS12010, tmcA, rtcA, nep1, OCC_RS10430
Mixed, incl. Peptide transport, and N-terminal TM domain of oligopeptide transport permease C: OCC_RS06855, OCC_RS06865, OCC_RS06870, OCC_RS06880, OCC_RS06885, OCC_RS06890
Mixed, incl. Phosphate ion transport, and Anion homeostasis: thiL, pstS, OCC_RS05480, OCC_RS05475, pstC, pstA, pstB, OCC_RS05455, OCC_RS05450, OCC_RS05445
Phosphate ion transport: pstS, pstC, pstA, pstB, OCC_RS05455
Mixed, incl. Asp/Glu racemase, and Protein of unknown function DUF917: OCC_RS08985, OCC_RS08980, OCC_RS08975, OCC_RS08970, OCC_RS08940, OCC_RS08935, pcp, cpsA, OCC_RS08920, OCC_RS08915, OCC_RS08910, OCC_RS08905, OCC_RS08900, OCC_RS08895, ecfA, OCC_RS08880, OCC_RS08875, OCC_RS08870, OCC_RS08865, OCC_RS08860, OCC_RS08855, OCC_RS08850, OCC_RS08845
Mixed, incl. Asp/Glu racemase, and Protein of unknown function DUF917: OCC_RS08985, OCC_RS08980, OCC_RS08975, OCC_RS08970, OCC_RS08910, OCC_RS08905, OCC_RS08900, OCC_RS08895, ecfA, OCC_RS08880, OCC_RS08875, OCC_RS08870, OCC_RS08865, OCC_RS08860, OCC_RS08855, OCC_RS08850, OCC_RS08845
Mixed, incl. Asp/Glu racemase, and Protein of unknown function DUF917: OCC_RS08985, OCC_RS08980, OCC_RS08975, OCC_RS08970, OCC_RS08880, OCC_RS08875, OCC_RS08870, OCC_RS08865, OCC_RS08860, OCC_RS08855, OCC_RS08850, OCC_RS08845
Mixed, incl. AroM protein, and Protein of unknown function DUF917: OCC_RS08875, OCC_RS08870, OCC_RS08865, OCC_RS08860, OCC_RS08855
Asp/Glu racemase, and Protein of unknown function DUF917: OCC_RS08985, OCC_RS08980, OCC_RS08975, OCC_RS08970, OCC_RS08850
Mixed, incl. ABC transporter, CbiO/EcfA subunit, and Nitroreductase family: OCC_RS08910, OCC_RS08905, OCC_RS08900, OCC_RS08895, ecfA
Mixed, incl. Thiol protease, and Sodium/solute symporter: OCC_RS08935, pcp, cpsA, OCC_RS08920, OCC_RS08915
Mixed, incl. Cobalamin metabolic process, and Transition metal ion transport: OCC_RS00125, cobO, OCC_RS10870, tes-int, OCC_RS08890, OCC_RS01725, OCC_RS09830, OCC_RS09825, OCC_RS09820, OCC_RS09815, OCC_RS09810, OCC_RS09795, kptA, OCC_RS09785, OCC_RS10900, udg, OCC_RS10890, OCC_RS10885, OCC_RS08095, OCC_RS08500, cobT, cobQ, OCC_RS08520, OCC_RS08525, OCC_RS08530, cobS, cobZ, OCC_RS08545, OCC_RS08550, OCC_RS08555, cobD, OCC_RS12460, OCC_RS00755, OCC_RS00745, OCC_RS00740, OCC_RS13040, OCC_RS13045, OCC_RS10880
Mixed, incl. Cobalamin metabolic process, and Transition metal ion transport: OCC_RS00125, cobO, OCC_RS08890, OCC_RS01725, OCC_RS09830, OCC_RS09825, OCC_RS09820, OCC_RS09815, OCC_RS09810, OCC_RS09795, kptA, OCC_RS09785, OCC_RS08095, OCC_RS08500, cobT, cobQ, OCC_RS08520, OCC_RS08525, OCC_RS08530, cobS, cobZ, OCC_RS08545, OCC_RS08550, cobD, OCC_RS12460, OCC_RS00755, OCC_RS00745, OCC_RS00740, OCC_RS13040, OCC_RS13045
